Pentose phosphate pathway in Candidatus Coatesbacteria bacterium

Genome GCA_020348885.1 (Other_Bacteria); 2 of 8 orthologous groups present.

- Rpe, Ribulose-5-phosphate 3-epimerase (COG0036; EC 5.1.3.1): JSW52_05605 (UCE28221.1, 220 aa)
- RpiB, Ribose 5-phosphate isomerase B (COG0698; EC 5.3.1.6): JSW52_06500 (UCE26012.1, 149 aa)
Not found in this genome: Zwf (COG0364), Pgl (COG0363), Gnd (COG0362), RpiA (COG0120), TktA (COG0021), TalB (COG0176)
